Pathway: Biosynthesis of unsaturated fatty acids - Penaeus japonicus (kuruma prawn)
KEGG pathway pja01040
Organism: Penaeus japonicus (kuruma prawn) (Eukaryotes > Animals > other Arthropods > Crustaceans)
The steps and any description are KEGG's general ones. This genome's genes are matched to them by orthology.
Class: Metabolism > Lipid metabolism

[beta-Oxidation, peroxisome, VLCFA (module M00861, complete in this genome)]
Step 1: (6Z,9Z,12Z,15Z,18Z,21Z)-Tetracosahexaenoyl-CoA => (2E,6Z,9Z,12Z,15Z,18Z,21Z)-Tetracosaheptaenoyl-CoA. (6Z,9Z,12Z,15Z,18Z,21Z)-Tetracosahexaenoyl-CoA + Oxygen <=> (2E,6Z,9Z,12Z,15Z,18Z,21Z)-Tetracosaheptaenoyl-CoA + Hydrogen peroxide (R07934, EC 1.3.3.6). Catalysed by acyl-CoA oxidase: ACOX1 (122253997), 122261752.
Step 2: (2E,6Z,9Z,12Z,15Z,18Z,21Z)-Tetracosaheptaenoyl-CoA => (3R,6Z,9Z,12Z,15Z,18Z,21Z)-3-Hydroxytetracosahexaenoyl-CoA. (3R,6Z,9Z,12Z,15Z,18Z,21Z)-3-Hydroxytetracosahexaenoyl-CoA <=> (2E,6Z,9Z,12Z,15Z,18Z,21Z)-Tetracosaheptaenoyl-CoA + H2O (R07935, EC 4.2.1.119). Catalysed by (3R)-3-hydroxyacyl-CoA dehydrogenase / 3a,7a,12a-trihydroxy-5b-cholest-24-enoyl-CoA hydratase / enoyl-CoA hydratase 2: Mfe2 (122257684).
Step 3: (3R,6Z,9Z,12Z,15Z,18Z,21Z)-3-Hydroxytetracosahexaenoyl-CoA => (6Z,9Z,12Z,15Z,18Z,21Z)-3-Oxotetracosahexaenoyl-CoA. (3R,6Z,9Z,12Z,15Z,18Z,21Z)-3-Hydroxytetracosahexaenoyl-CoA + NAD+ <=> (6Z,9Z,12Z,15Z,18Z,21Z)-3-Oxotetracosahexaenoyl-CoA + NADH + H+ (R07936, EC 1.1.1.-). Catalysed by (3R)-3-hydroxyacyl-CoA dehydrogenase / 3a,7a,12a-trihydroxy-5b-cholest-24-enoyl-CoA hydratase / enoyl-CoA hydratase 2: Mfe2.
Step 4: (6Z,9Z,12Z,15Z,18Z,21Z)-3-Oxotetracosahexaenoyl-CoA => (4Z,7Z,10Z,13Z,16Z,19Z)-Docosahexaenoyl-CoA. (4Z,7Z,10Z,13Z,16Z,19Z)-Docosahexaenoyl-CoA + Acetyl-CoA <=> CoA + (6Z,9Z,12Z,15Z,18Z,21Z)-3-Oxotetracosahexaenoyl-CoA (R07937, EC 2.3.1.176). Catalysed by sterol carrier protein 2: ScpX (122264817).
Step 5: New starting compound: (6Z,9Z,12Z,15Z,18Z)-Tetracosapentaenoyl-CoA => (2E,6Z,9Z,12Z,15Z,18Z)-Tetracosahexaenoyl-CoA. (6Z,9Z,12Z,15Z,18Z)-Tetracosapentaenoyl-CoA + Oxygen <=> (2E,6Z,9Z,12Z,15Z,18Z)-Tetracosahexaenoyl-CoA + Hydrogen peroxide (R07950, EC 1.3.3.6). Catalysed by acyl-CoA oxidase: ACOX1, 122261752.
Step 6: (2E,6Z,9Z,12Z,15Z,18Z)-Tetracosahexaenoyl-CoA => (3R,6Z,9Z,12Z,15Z,18Z)-3-Hydroxytetracosapentaenoyl-CoA. (3R,6Z,9Z,12Z,15Z,18Z)-3-Hydroxytetracosapentaenoyl-CoA <=> (2E,6Z,9Z,12Z,15Z,18Z)-Tetracosahexaenoyl-CoA + H2O (R07951, EC 4.2.1.119). Catalysed by (3R)-3-hydroxyacyl-CoA dehydrogenase / 3a,7a,12a-trihydroxy-5b-cholest-24-enoyl-CoA hydratase / enoyl-CoA hydratase 2: Mfe2.
Step 7: (3R,6Z,9Z,12Z,15Z,18Z)-3-Hydroxytetracosapentaenoyl-CoA => (6Z,9Z,12Z,15Z,18Z)-3-Oxotetracosapentaenoyl-CoA. (3R,6Z,9Z,12Z,15Z,18Z)-3-Hydroxytetracosapentaenoyl-CoA + NAD+ <=> (6Z,9Z,12Z,15Z,18Z)-3-Oxotetracosapentaenoyl-CoA + NADH + H+ (R07952, EC 1.1.1.-). Catalysed by (3R)-3-hydroxyacyl-CoA dehydrogenase / 3a,7a,12a-trihydroxy-5b-cholest-24-enoyl-CoA hydratase / enoyl-CoA hydratase 2: Mfe2.
Step 8: (6Z,9Z,12Z,15Z,18Z)-3-Oxotetracosapentaenoyl-CoA => (4Z,7Z,10Z,13Z,16Z)-Docosapentaenoyl-CoA. (4Z,7Z,10Z,13Z,16Z)-Docosapentaenoyl-CoA + Acetyl-CoA <=> CoA + (6Z,9Z,12Z,15Z,18Z)-3-Oxotetracosapentaenoyl-CoA (R07953, EC 2.3.1.176). Catalysed by sterol carrier protein 2: ScpX.

[Further reactions]
* (4Z,7Z,10Z,13Z,16Z,19Z)-Docosahexaenoyl-CoA => (4Z,7Z,10Z,13Z,16Z,19Z)-Docosahexaenoic acid. (4Z,7Z,10Z,13Z,16Z,19Z)-Docosahexaenoyl-CoA + H2O <=> CoA + (4Z,7Z,10Z,13Z,16Z,19Z)-Docosahexaenoic acid (R08180, EC 3.1.2.2). Catalysed by acyl-coenzyme A thioesterase 1/2/4: 122247410.
* Palmitoyl-CoA => Hexadecanoic acid. Palmitoyl-CoA + H2O <=> CoA + Hexadecanoic acid (R01274, EC 3.1.2.2). Catalysed by acyl-coenzyme A thioesterase 1/2/4: 122247410.
* Palmitoyl-CoA => 3-Oxostearoyl-CoA + CO2 + CoA. Malonyl-CoA + Palmitoyl-CoA <=> 3-Oxostearoyl-CoA + CoA + CO2 (R07758, EC 2.3.1.199). Catalysed by elongation of very long chain fatty acids protein 6: Baldspot (122261835).
* 3-Hydroxyoctadecanoyl-CoA => (2E)-Octadecenoyl-CoA. 3-Hydroxyoctadecanoyl-CoA <=> (2E)-Octadecenoyl-CoA + H2O (R07760, EC 4.2.1.134). Catalysed by very-long-chain (3R)-3-hydroxyacyl-CoA dehydratase: Hacd1 (122258704).
* NADPH + H+ + (2E)-Octadecenoyl-CoA => Stearoyl-CoA. (2E)-Octadecenoyl-CoA + NADPH + H+ <=> Stearoyl-CoA + NADP+ (R07761, EC 1.3.1.93). Catalysed by very-long-chain enoyl-CoA reductase: Sc2 (122251137).
* Stearoyl-CoA => Oleoyl-CoA. Stearoyl-CoA + 2 Ferrocytochrome b5 + Oxygen + 2 H+ <=> Oleoyl-CoA + 2 Ferricytochrome b5 + 2 H2O (R02222, EC 1.14.19.1). Catalysed by stearoyl-CoA desaturase (Delta-9 desaturase): 122245560.
* Oleoyl-CoA => (9Z)-Octadecenoic acid. Oleoyl-CoA + H2O <=> CoA + (9Z)-Octadecenoic acid (R08176, EC 3.1.2.2). Catalysed by acyl-coenzyme A thioesterase 1/2/4: 122247410.
* gamma-Linolenoyl-CoA => (6Z,9Z,12Z)-Octadecatrienoic acid. gamma-Linolenoyl-CoA + H2O <=> CoA + (6Z,9Z,12Z)-Octadecatrienoic acid (R08181, EC 3.1.2.2). Catalysed by acyl-coenzyme A thioesterase 1/2/4: 122247410.
* Linoleoyl-CoA => Linoleate. Linoleoyl-CoA + H2O <=> CoA + Linoleate (R08177, EC 3.1.2.2). Catalysed by acyl-coenzyme A thioesterase 1/2/4: 122247410.
* (9Z,12Z,15Z)-Octadecatrienoyl-CoA => (9Z,12Z,15Z)-Octadecatrienoic acid. (9Z,12Z,15Z)-Octadecatrienoyl-CoA + H2O <=> CoA + (9Z,12Z,15Z)-Octadecatrienoic acid (R08178, EC 3.1.2.2). Catalysed by acyl-coenzyme A thioesterase 1/2/4: 122247410.
* Stearoyl-CoA => Octadecanoic acid. Stearoyl-CoA + H2O <=> CoA + Octadecanoic acid (R08174, EC 3.1.2.2). Catalysed by acyl-coenzyme A thioesterase 1/2/4: 122247410.
* Eicosanoyl-CoA => Icosanoic acid. Eicosanoyl-CoA + H2O <=> CoA + Icosanoic acid (R08175, EC 3.1.2.2). Catalysed by acyl-coenzyme A thioesterase 1/2/4: 122247410.
* (5Z,8Z,11Z,14Z,17Z)-Icosapentaenoyl-CoA => (5Z,8Z,11Z,14Z,17Z)-Icosapentaenoic acid. (5Z,8Z,11Z,14Z,17Z)-Icosapentaenoyl-CoA + H2O <=> CoA + (5Z,8Z,11Z,14Z,17Z)-Icosapentaenoic acid (R08179, EC 3.1.2.2). Catalysed by acyl-coenzyme A thioesterase 1/2/4: 122247410.
* 8,11,14-Eicosatrienoyl-CoA => Dihomo-gamma-linolenate. 8,11,14-Eicosatrienoyl-CoA + H2O <=> CoA + Dihomo-gamma-linolenate (R08182, EC 3.1.2.2). Catalysed by acyl-coenzyme A thioesterase 1/2/4: 122247410.
* Arachidonyl-CoA => Arachidonate. Arachidonyl-CoA + H2O <=> CoA + Arachidonate (R08183, EC 3.1.2.2). Catalysed by acyl-coenzyme A thioesterase 1/2/4: 122247410.
* Palmitoyl-CoA => Palmitoleoyl-CoA. Palmitoyl-CoA + 2 Ferrocytochrome b5 + Oxygen + 2 H+ <=> Palmitoleoyl-CoA + 2 Ferricytochrome b5 + 2 H2O (R12173, EC 1.14.19.1). Catalysed by stearoyl-CoA desaturase (Delta-9 desaturase): 122245560.

[Other genes on the map]
* 122249044: elongation of very long chain fatty acids protein 4 [K10249; EC 2.3.1.199]
* 122265253: elongation of very long chain fatty acids protein 7 [K10250; EC 2.3.1.199]

[Modules complete in this genome]
* beta-Oxidation, peroxisome, VLCFA (M00861)
